Tetrahydrofolate interconversion in Anaerocolumna xylanovorans DSM 12503

Class: One-carbon metabolism. Proteins placed by automatic annotation (unreviewed entries).

Member: glycine hydroxymethyltransferase (EC 2.1.2.1). Genes: glyA (SAMN02745217_03803, A0A1M7YJH0)
  (6R)-5,10-methylene-5,6,7,8-tetrahydrofolate + glycine + H2O = (6S)-5,6,7,8-tetrahydrofolate + L-serine [RHEA:15481]
Member: formate--tetrahydrofolate ligase (EC 6.3.4.3). Genes: fhs (SAMN02745217_01222, A0A1M7Y2L3)
  (6S)-5,6,7,8-tetrahydrofolate + formate + ATP = (6R)-10-formyltetrahydrofolate + ADP + phosphate [RHEA:20221]
Member: methenyltetrahydrofolate cyclohydrolase (EC 3.5.4.9); methylenetetrahydrofolate dehydrogenase (NADP(+)) (EC 1.5.1.5). Genes: folD (SAMN02745217_01206, A0A1M7Y2F2)
  (6R)-5,10-methenyltetrahydrofolate + H2O = (6R)-10-formyltetrahydrofolate + H(+) [RHEA:23700]
  (6R)-5,10-methylene-5,6,7,8-tetrahydrofolate + NADP(+) = (6R)-5,10-methenyltetrahydrofolate + NADPH [RHEA:22812]
Other members. Genes: SAMN02745217_03211 (A0A1M7YFR7)
